Lipid metabolism > glycerolipid biosynthesis > phosphatidylethanolamine > CDP-ethanolamine pathway > serine decarboxylase
Populus trichocarpa, MapMan bin assignment (PLAZA 5.0)

Identifier: 5.2.4.1.1
Parent bin: Lipid metabolism > glycerolipid biosynthesis > phosphatidylethanolamine > CDP-ethanolamine pathway

Genes assigned to this bin (2):
- LOC7466403 (serine decarboxylase)
- LOC7492459 (serine decarboxylase)
